A KEGG organism pathway
Organism: Vulpes lagopus (Arctic fox) (Eukaryotes > Animals > Mammals > Carnivora)
Genes are placed on KEGG's reference pathway by orthology. The organism may not use every step.

## Interactions and regulation (reference wiring, genes placed by orthology)
* CDX2 induces expression of MUC2, CDH17 and ABCB1.
* CDX2 represses expression of SHH.
* WNT1 group (WNT1, WNT2, WNT2B, WNT3, WNT3A, WNT4, WNT5B, WNT5A, WNT6, WNT7B, WNT7A, WNT8B, WNT8A, WNT9B, WNT9A, WNT10B, WNT10A, WNT11, WNT16) activates the complex of LRP6/LRP5 + FZD1 group (FZD1, FZD7, FZD2, FZD3, FZD4, FZD5, FZD8, FZD6, FZD10, FZD9).
* FZD1 group activates DVL3/DVL2/DVL1.
* DVL3/DVL2/DVL1 binds 121476462 [FRAT1]/121476396 [FRAT2].
* DVL3/DVL2/DVL1 inhibits GSK3B.
* The complex of AXIN1/AXIN2 + APC/APC2 + GSK3B inhibits the complex of CSNK1A1 + CTNNB1 by phosphorylation.
* CTNNB1 activates TCF7 group (TCF7, TCF7L1, TCF7L2, LEF1).
* TCF7 group induces expression of MYC and CCND1.
* Retinoate/9-cis-Retinoic acid activates the complex of RARB + RXRA/RXRB/RXRG (this link is lost in the disease state).
* TP53 has lost its interaction with CDKN1A, GADD45G/GADD45A/GADD45B, BAX, BAK1, DDB2 and POLK.
* EGF activates the complex of ERBB2 + EGFR.
* The complex of ERBB2 + EGFR activates SHC1 group (SHC1, SHC2, SHC3, SHC4) and PIK3CA group (PIK3CA, PIK3CB, PIK3CD, PIK3R2, PIK3R1, 121481416 [PIK3R1_2_3]).
* SHC1 group activates GRB2.
* GRB2 activates SOS1/SOS2.
* SOS1/SOS2 activates HRAS/KRAS/NRAS.
* HRAS/KRAS/NRAS activates ARAF/BRAF/RAF1.
* ARAF/BRAF/RAF1 activates MAP2K1/MAP2K2 by phosphorylation.
* MAP2K1/MAP2K2 activates MAPK1/MAPK3 by phosphorylation.
* PIK3CA group activates Phosphatidylinositol-3,4,5-trisphosphate.
* Phosphatidylinositol-3,4,5-trisphosphate activates AKT2 group (AKT2, AKT3, AKT1, 121482375 [AKT]).
* AKT2 group indirectly activates MTOR.
* AKT2 group inhibits TP53 by phosphorylation.
* TP53 inhibits BCL2.
* MTOR activates RPS6KB2/RPS6KB1.
* TERT activates DNA.
* TGFB1/TGFB2/TGFB3 activates the complex of TGFBR1 + TGFBR2.
* The complex of TGFBR1 + TGFBR2 has lost its interaction with SMAD2/SMAD3.
* SMAD2/SMAD3 binds SMAD4.
* SMAD2/SMAD3 induces expression of 121495864 [CDKN2B] and CDKN1A (this link is lost in the disease state).
* CDKN1B inhibits the complex of CCNE1/CCNE2 + CDK2 (this link is lost in the disease state).
* The complex of CCNE1/CCNE2 + CDK2 phosphorylates RB1.
* RB1 dissociates from E2F1/E2F2/E2F3.
* CDH1/121500539 [CDH1] binds CTNNA3/CTNNA2/CTNNA1 and JUP.
* CDH1/121500539 [CDH1] binds CTNNB1 (missing interaction).
* HGF activates MET.
* MET activates GRB2 and GAB1.
* GAB1 activates PIK3CA group.
* AKT2 group inhibits GSK3B.
* FGF1 group (FGF1, FGF2, FGF3, FGF6, FGF16, FGF7, FGF8, FGF18, FGF10, FGF20, FGF5, FGF22, FGF9, FGF17, FGF4, FGF19, FGF21, FGF23) activates FGFR2.
* FGFR2 activates GRB2 and GAB1.
* TERT activates DNA.
* TP53 induces expression of CDKN1A, GADD45G/GADD45A/GADD45B, BAX, BAK1, DDB2 and POLK (this link is lost in the disease state).

## Genes
* WNT2 (121474438): protein Wnt-2 isoform X1 [K00182]
* WNT2B (121490731): protein Wnt-2b isoform X1 [K00182]
* WNT3 (121474007): proto-oncogene Wnt-3 [K00312]
* WNT3A (121474467): protein Wnt-3a [K00312]
* WNT4 (121498205): protein Wnt-4 isoform X1 [K00408]
* WNT5B (121479913): protein Wnt-5b isoform X1 [K00444]
* WNT5A (121495641): protein Wnt-5a isoform X1 [K00444]
* WNT6 (121480717): protein Wnt-6 [K00445]
* WNT7B (121490476): protein Wnt-7b isoform X1 [K00572]
* WNT7A (121495152): protein Wnt-7a [K00572]
* WNT8B (121476849): protein Wnt-8b [K00714]
* WNT8A (121495235): protein Wnt-8a [K00714]
* PIK3CA (121477352): phosphatidylinositol 4,5-bisphosphate 3-kinase catalytic subunit alpha isoform [K00922; EC 2.7.1.153]
* PIK3CB (121478805): phosphatidylinositol 4,5-bisphosphate 3-kinase catalytic subunit beta isoform [K00922; EC 2.7.1.153]
* PIK3CD (121499678): phosphatidylinositol 4,5-bisphosphate 3-kinase catalytic subunit delta isoform isoform X1 [K00922; EC 2.7.1.153]
* WNT9B (121474006): protein Wnt-9b [K01064]
* WNT9A (121475053): protein Wnt-9a isoform X1 [K01064]
* WNT10B (121480042): protein Wnt-10b [K01357]
* WNT10A (121480841): protein Wnt-10a [K01357]
* WNT11 (121475935): protein Wnt-11 [K01384]
* WNT16 (121474824): protein Wnt-16 [K01558]
* APC (121489860): adenomatous polyposis coli protein isoform X1 [K02085]
* APC2 (121495587): adenomatous polyposis coli protein 2 isoform X1 [K02085]
* CTNNB1 (121478755): catenin beta-1 [K02105]
* AXIN1 (121486746): axin-1 isoform X1 [K02157]
* BAX (121484229): apoptosis regulator BAX isoform X1 [K02159]
* BCL2 (121481811): apoptosis regulator Bcl-2 isoform X1 [K02161]
* CDK2 (121491263): cyclin-dependent kinase 2 isoform X1 [K02206; EC 2.7.11.22]
* FZD2 (121472594): frizzled-2 [K02235]
* FZD3 (121498183): frizzled-3 isoform X1 [K02329]
* DVL3 (121477470): segment polarity protein dishevelled homolog DVL-3 isoform X1 [K02353]
* DVL2 (121499761): segment polarity protein dishevelled homolog DVL-2 isoform X1 [K02353]
* DVL1 (121499953): segment polarity protein dishevelled homolog DVL-1 isoform X1 [K02353]
* FZD4 (121476036): frizzled-4 isoform X1 [K02354]
* FZD5 (121480532): frizzled-5 [K02375]
* FZD8 (121498057): frizzled-8 [K02375]
* FZD6 (121498902): frizzled-6 isoform X1 [K02376]
* FZD1 (121474752): frizzled-1 [K02432]
* FZD7 (121480659): frizzled-7 isoform X1 [K02432]
* TCF7 (121495797): transcription factor 7 isoform X1 [K02620]
* 121481416: phosphoinositide-3-kinase regulatory subunit alpha/beta/delta [K02649]
* PIK3R2 (121494738): phosphatidylinositol 3-kinase regulatory subunit beta [K02649]
* PIK3R1 (121496480): phosphatidylinositol 3-kinase regulatory subunit alpha isoform X1 [K02649]
* HRAS (121472124): GTPase HRas isoform X1 [K02833]
* FZD10 (121475662): frizzled-10 [K02842]
* FZD9 (121486703): frizzled-9 [K02842]
* LRP6 (121479920): low-density lipoprotein receptor-related protein 6 [K03068]
* LRP5 (121501656): low-density lipoprotein receptor-related protein 5 isoform X1 [K03068]
* 121476462: frequently rearranged in advanced T-cell lymphomas 1 [K03069]
* GSK3B (121489623): glycogen synthase kinase-3 beta isoform X1 [K03083; EC 2.7.11.26]
* 121476396: frequently rearranged in advanced T-cell lymphomas 2 [K03096]
* SOS1 (121491936): son of sevenless homolog 1 isoform X1 [K03099]
* SOS2 (121493142): son of sevenless homolog 2 isoform X1 [K03099]
* WNT1 (121480178): proto-oncogene Wnt-1 isoform X1 [K03209]
* POLK (121489193): DNA polymerase kappa isoform X1 [K03511; EC 2.7.7.7]
* EGF (121492863): pro-epidermal growth factor isoform X1 [K04357]
* FGF3 (121471654): fibroblast growth factor 3 [K04358]
* FGF6 (121479729): fibroblast growth factor 6 isoform X1 [K04358]
* FGF16 (121483251): fibroblast growth factor 16 isoform X1 [K04358]
* FGF7 (121484246): fibroblast growth factor 7 isoform X1 [K04358]
* FGF8 (121485347): fibroblast growth factor 8 isoform X1 [K04358]
* FGF18 (121486238): fibroblast growth factor 18 [K04358]
* FGF10 (121488316): fibroblast growth factor 10 [K04358]
* FGF20 (121489733): fibroblast growth factor 20 [K04358]
* FGF5 (121493777): fibroblast growth factor 5 [K04358]
* FGF22 (121496013): fibroblast growth factor 22 isoform X1 [K04358]
* FGF9 (121497953): fibroblast growth factor 9 [K04358]
* FGF17 (121498143): fibroblast growth factor 17 isoform X1 [K04358]
* FGF4 (121501375): fibroblast growth factor 4 [K04358]
* EGFR (121471236): epidermal growth factor receptor [K04361; EC 2.7.10.1]
* GRB2 (121473934): growth factor receptor-bound protein 2 [K04364]
* BRAF (121489076): serine/threonine-protein kinase B-raf isoform X1 [K04365; EC 2.7.11.1]
* RAF1 (121494281): RAF proto-oncogene serine/threonine-protein kinase isoform X1 [K04366; EC 2.7.11.1]
* MAP2K1 (121484067): dual specificity mitogen-activated protein kinase kinase 1 isoform X1 [K04368; EC 2.7.12.2]
* MAP2K2 (121495470): dual specificity mitogen-activated protein kinase kinase 2 [K04369; EC 2.7.12.2]
* MAPK1 (121475510): mitogen-activated protein kinase 1 [K04371; EC 2.7.11.24]
* MAPK3 (121486545): mitogen-activated protein kinase 3 [K04371; EC 2.7.11.24]
* MYC (121499098): myc proto-oncogene protein isoform X1 [K04377]
* AXIN2 (121473774): axin-2 isoform X1 [K04385]
* TGFBR2 (121478523): TGF-beta receptor type-2 isoform X1 [K04388; EC 2.7.11.30]
* GADD45G (121479706): growth arrest and DNA damage-inducible protein GADD45 gamma [K04402]
* GADD45A (121486283): growth arrest and DNA damage-inducible protein GADD45 alpha [K04402]
* GADD45B (121495322): growth arrest and DNA damage-inducible protein GADD45 beta [K04402]
* TP53 (121499929): cellular tumor antigen p53 [K04451]
* AKT2 (121482033): RAC-beta serine/threonine-protein kinase [K04456; EC 2.7.11.1]
* 121482375: LOW QUALITY PROTEIN: RAC-gamma serine/threonine-protein kinase-like [K04456; EC 2.7.11.1]
* AKT3 (121488903): RAC-gamma serine/threonine-protein kinase isoform X1 [K04456; EC 2.7.11.1]
* AKT1 (121493415): RAC-alpha serine/threonine-protein kinase [K04456; EC 2.7.11.1]
* TCF7L1 (121490511): transcription factor 7-like 1 isoform X1 [K04490]
* TCF7L2 (121485032): transcription factor 7-like 2 isoform X1 [K04491]
* LEF1 (121493895): lymphoid enhancer-binding factor 1 isoform X1 [K04492]
* SMAD2 (121484675): mothers against decapentaplegic homolog 2 [K04500]
* SMAD4 (121482063): mothers against decapentaplegic homolog 4 isoform X1 [K04501]
* CCND1 (121501724): G1/S-specific cyclin-D1 [K04503]
* TGFBR1 (121495382): TGF-beta receptor type-1 isoform X1 [K04674; EC 2.7.11.30]
* 121495864: cyclin-dependent kinase inhibitor 2B [K04685]
* RPS6KB2 (121471453): ribosomal protein S6 kinase beta-2 isoform X1 [K04688; EC 2.7.11.1]
* RPS6KB1 (121472885): ribosomal protein S6 kinase beta-1 isoform X1 [K04688; EC 2.7.11.1]
* ERBB2 (121473120): receptor tyrosine-protein kinase erbB-2 isoform X1 [K05083; EC 2.7.10.1]
* FGFR2 (121484320): fibroblast growth factor receptor 2 isoform X1 [K05093; EC 2.7.10.1]
* MET (121474658): hepatocyte growth factor receptor isoform X1 [K05099; EC 2.7.10.1]
* HGF (121471954): hepatocyte growth factor isoform X1 [K05460]
* ABCB1 (121475099): ATP-dependent translocase ABCB1 isoform X1 [K05658; EC 7.6.2.2]
* CDH1 (121500345): cadherin-1 [K05689]
* 121500539: cadherin-1-like [K05689]
* CTNNA3 (121486782): catenin alpha-3 isoform X1 [K05691]
* CTNNA2 (121491957): catenin alpha-2 isoform X1 [K05691]
* CTNNA1 (121494415): catenin alpha-1 [K05691]
* SHC1 (121485053): SHC-transforming protein 1 [K06279]
* RB1 (121476853): retinoblastoma-associated protein [K06618]
* E2F3 (121500795): transcription factor E2F3 [K06620]
* CDKN1B (121480271): cyclin-dependent kinase inhibitor 1B [K06624]
* CDKN1A (121473591): cyclin-dependent kinase inhibitor 1 [K06625]
* CCNE1 (121476479): G1/S-specific cyclin-E1 isoform X1 [K06626]
* CCNE2 (121498848): G1/S-specific cyclin-E2 isoform X1 [K06626]
* CDH17 (121499042): cadherin 17, LI cadherin [K06811]
* MTOR (121496713): serine/threonine-protein kinase mTOR [K07203; EC 2.7.11.1]
* KRAS (121479900): GTPase KRas isoform X1 [K07827]
* NRAS (121491321): GTPase NRas [K07828]
* RXRA (121472690): retinoid X receptor alpha [K08524]
* RXRB (121498240): retinoid X receptor beta [K08525]
* RXRG (121472088): retinoid X receptor gamma [K08526]
* RARB (121478794): retinoic acid receptor beta [K08528]
* MLH1 (121478870): DNA mismatch repair protein Mlh1 isoform X1 [K08734]
* ARAF (121483180): serine/threonine-protein kinase A-Raf isoform X1 [K08845; EC 2.7.11.1]
* CSNK1A1 (121486399): casein kinase I isoform X1 [K08957; EC 2.7.11.1]
* E2F2 (121496531): transcription factor E2F2 isoform X1 [K09389]
* GAB1 (121492756): GRB2-associated-binding protein 1 [K09593]
* JUP (121473342): junction plakoglobin [K10056]
* DDB2 (121472218): DNA damage-binding protein 2 isoform X1 [K10140]
* MUC2 (121471648): mucin-2 [K10955]
* TERT (121477440): telomerase reverse transcriptase isoform X1 [K11126; EC 2.7.7.49]
* SHH (121488899): sonic hedgehog protein isoform X1 [K11988]
* TGFB1 (121485274): transforming growth factor beta-1 proprotein isoform X1 [K13375]
* TGFB2 (121471376): transforming growth factor beta-2 proprotein isoform X1 [K13376]
* TGFB3 (121493196): transforming growth factor beta-3 proprotein [K13377]
* BAK1 (121497413): bcl-2 homologous antagonist/killer isoform X1 [K14021]
* SHC2 (121494261): SHC-transforming protein 2 isoform X1 [K17447]
* SHC3 (121485154): SHC-transforming protein 3 [K17448]
* SHC4 (121485135): SHC-transforming protein 4 [K17449]
* E2F1 (121478071): transcription factor E2F1 [K17454]
* FGF1 (121496849): fibroblast growth factor 1 isoform X1 [K18496]
* FGF2 (121493095): fibroblast growth factor 2 isoform X1 [K18497]
* CDX2 (121496536): homeobox protein CDX2 [K22234]
* FGF23 (121480100): fibroblast growth factor 23 [K22428]
* FGF21 (121484859): fibroblast growth factor 21 [K22429]
* FGF19 (121471655): fibroblast growth factor 19 [K22603]
* SMAD3 (121482745): mothers against decapentaplegic homolog 3 isoform X1 [K23605]

Name of this pathway: Gastric cancer - Vulpes lagopus (Arctic fox)
KEGG pathway vlg05226
Class: Human Diseases > Cancer: specific types

Gastric cancer (GC) is one of the world's most common cancers. According to Lauren's histological classification gastric cancer is divided into two distinct histological groups - the intestinal and diffuse types. Several genetic changes have been identified in intestinal-type GC. The intestinal metaplasia is characterized by mutations in p53 gene, reduced expression of retinoic acid receptor beta (RAR-beta) and hTERT expression. Gastric adenomas furthermore display mutations in the APC gene, reduced p27 expression and cyclin E amplification. In addition, amplification and overexpression of c-ErbB2, reduced TGF-beta receptor type I (TGFBRI) expression and complete loss of p27 expression are commonly observed in more advanced GC. The main molecular changes observed in diffuse-type GCs include loss of E-cadherin function by mutations in CDH1 and amplification of MET and FGFR2F.
